# Amino sugar and nucleotide sugar metabolism - Piscinibacter gummiphilus
KEGG pathway rgu00520
Organism: Piscinibacter gummiphilus (Prokaryotes > Bacteria > Betaproteobacteria > Piscinibacter)
The steps and any description are KEGG's general ones. This genome's genes are matched to them by orthology.
Class: Metabolism > Glycan biosynthesis and metabolism

UDP-MurNAc biosynthesis, Fru-6P => UDP-MurNAc (module M00995, complete in this genome):
1. D-Fructose 6-phosphate => D-Glucosamine 6-phosphate. L-Glutamine + D-Fructose 6-phosphate <=> L-Glutamate + D-Glucosamine 6-phosphate (R00768, EC 2.6.1.16). Catalysed by glutamine---fructose-6-phosphate transaminase (isomerizing): A4W93_03145.
2. D-Glucosamine 6-phosphate <=> alpha-D-Glucosamine 1-phosphate. alpha-D-Glucosamine 1-phosphate <=> D-Glucosamine 6-phosphate (R02060, EC 5.4.2.10). Catalysed by phosphoglucosamine mutase: glmM (A4W93_16250).
3. alpha-D-Glucosamine 1-phosphate => N-Acetyl-alpha-D-glucosamine 1-phosphate. Acetyl-CoA + alpha-D-Glucosamine 1-phosphate <=> CoA + N-Acetyl-alpha-D-glucosamine 1-phosphate (R05332, EC 2.3.1.157). Catalysed by bifunctional UDP-N-acetylglucosamine pyrophosphorylase / glucosamine-1-phosphate N-acetyltransferase: A4W93_02920.
4. N-Acetyl-alpha-D-glucosamine 1-phosphate => UDP-N-acetyl-alpha-D-glucosamine. UTP + N-Acetyl-alpha-D-glucosamine 1-phosphate <=> Diphosphate + UDP-N-acetyl-alpha-D-glucosamine (R00416, EC 2.7.7.23). Catalysed by bifunctional UDP-N-acetylglucosamine pyrophosphorylase / glucosamine-1-phosphate N-acetyltransferase: A4W93_02920.
5. UDP-N-acetyl-alpha-D-glucosamine => UDP-N-acetyl-3-(1-carboxyvinyl)-D-glucosamine. Phosphoenolpyruvate + UDP-N-acetyl-alpha-D-glucosamine <=> UDP-N-acetyl-3-(1-carboxyvinyl)-D-glucosamine + Orthophosphate (R00660, EC 2.5.1.7). Catalysed by UDP-N-acetylglucosamine 1-carboxyvinyltransferase: A4W93_04865, A4W93_12225.
6. UDP-N-acetyl-3-(1-carboxyvinyl)-D-glucosamine => UDP-N-acetylmuramate. UDP-N-acetylmuramate + NAD+ <=> UDP-N-acetyl-3-(1-carboxyvinyl)-D-glucosamine + NADH + H+ (R03191, EC 1.3.1.98). Catalysed by UDP-N-acetylmuramate dehydrogenase: A4W93_19210. Alternatively: UDP-N-acetylmuramate + NADP+ <=> UDP-N-acetyl-3-(1-carboxyvinyl)-D-glucosamine + NADPH + H+ (R03192, EC 1.3.1.98). Catalysed by UDP-N-acetylmuramate dehydrogenase: A4W93_19210.

UDP-MurNAc biosynthesis, anhMurNAc => UDP-MurNAc (module M00996, complete in this genome):
1. 1,6-Anhydro-N-acetyl-beta-muramate => N-Acetylmuramic acid 6-phosphate. ATP + 1,6-Anhydro-N-acetyl-beta-muramate + H2O <=> ADP + N-Acetylmuramic acid 6-phosphate (R12755, EC 2.7.1.170). Catalysed by anhydro-N-acetylmuramic acid kinase: A4W93_04810.
2. N-Acetylmuramic acid 6-phosphate => N-Acetylmuramate. N-Acetylmuramic acid 6-phosphate + H2O <=> N-Acetylmuramate + Orthophosphate (R11785, EC 3.1.3.105). Catalysed by N-acetyl-D-muramate 6-phosphate phosphatase: A4W93_08225.
3. N-Acetylmuramate => N-Acetylmuramic acid alpha-1-phosphate. N-Acetylmuramate + ATP <=> N-Acetylmuramic acid alpha-1-phosphate + ADP (R11024, EC 2.7.1.221). Catalysed by N-acetylmuramate 1-kinase: A4W93_26790.
4. N-Acetylmuramic acid alpha-1-phosphate => UDP-N-acetylmuramate. N-Acetylmuramic acid alpha-1-phosphate + UTP <=> UDP-N-acetylmuramate + Diphosphate (R11025, EC 2.7.7.99). Catalysed by N-acetyl-alpha-D-muramate 1-phosphate uridylyltransferase: A4W93_26470.

GDP-Man biosynthesis, Fru-6P => GDP-Man (module M01000, complete in this genome):
1. D-Fructose 6-phosphate <=> D-Mannose 6-phosphate. D-Mannose 6-phosphate <=> D-Fructose 6-phosphate (R00772, EC 5.3.1.8). Catalysed by mannose-1-phosphate guanylyltransferase / mannose-6-phosphate isomerase: cpsB (A4W93_06260), cpsB (A4W93_23460).
2. D-Mannose 6-phosphate <=> D-Mannose 1-phosphate (R01818, EC 5.4.2.8). Catalysed by phosphomannomutase: A4W93_11880.
3. D-Mannose 1-phosphate <=> GDP-mannose. GTP + D-Mannose 1-phosphate <=> Diphosphate + GDP-mannose (R00885, EC 2.7.7.13). Catalysed by mannose-1-phosphate guanylyltransferase: A4W93_06265; mannose-1-phosphate guanylyltransferase / mannose-6-phosphate isomerase: cpsB.

UDP-Glc biosynthesis, Glc => UDP-Glc (module M00549, partly present):
1. alpha-D-Glucose => alpha-D-Glucose 6-phosphate. ATP + alpha-D-Glucose <=> ADP + alpha-D-Glucose 6-phosphate (R01786, EC 2.7.1.2). Catalysed by glucokinase: A4W93_04245, A4W93_04290.
2. alpha-D-Glucose 6-phosphate <=> D-Glucose 1-phosphate. Reaction R00959. No gene is listed for this step.
3. D-Glucose 1-phosphate <=> UDP-glucose. UTP + D-Glucose 1-phosphate <=> Diphosphate + UDP-glucose (R00289, EC 2.7.7.9). Catalysed by UTP--glucose-1-phosphate uridylyltransferase: A4W93_20590.

UDP-Xyl/L-Ara biosynthesis, UDP-Glc => UDP-Xyl => UDP-L-Ala (module M00997, partly present):
1. UDP-glucose => UDP-glucuronate. UDP-glucose + H2O + 2 NAD+ <=> UDP-glucuronate + 2 NADH + 2 H+ (R00286, EC 1.1.1.22). Catalysed by UDPglucose 6-dehydrogenase: A4W93_23475.
2. UDP-glucuronate => UDP-D-xylose. UDP-glucuronate <=> UDP-D-xylose + CO2 (R01384, EC 4.1.1.35). Catalysed by UDP-glucuronate decarboxylase: A4W93_23495.
3. UDP-D-xylose <=> UDP-L-arabinose. Reaction R01473. No gene is listed for this step.

Further reactions:
  UDP-glucose <=> UDP-alpha-D-galactose (R00291, EC 5.1.3.2). Catalysed by UDP-glucose 4-epimerase: A4W93_21005.
  UDP-N-acetyl-alpha-D-glucosamine <=> UDP-N-acetyl-D-galactosamine (R00418, EC 5.1.3.7). Catalysed by UDP-N-acetylglucosamine/UDP-N-acetyl-alpha-D-glucosaminouronate 4-epimerase: A4W93_21250.
  N-Acetyl-D-glucosamine => N-Acetyl-alpha-D-glucosamine 1-phosphate. N-Acetyl-D-glucosamine + ATP <=> N-Acetyl-alpha-D-glucosamine 1-phosphate + ADP (R08968, EC 2.7.1.162, 2.7.1.-). Catalysed by N-acetylmuramate 1-kinase: A4W93_26790.
  Chitobiose => N-Acetyl-D-glucosamine. Chitobiose + H2O <=> 2 N-Acetyl-D-glucosamine (R00022, EC 3.2.1.52). Catalysed by beta-N-acetylhexosaminidase: A4W93_23305.
  alpha-D-Glucose 6-phosphate <=> beta-D-Fructose 6-phosphate (R02740, EC 5.3.1.9). Catalysed by glucose-6-phosphate isomerase: A4W93_05860.
  alpha-D-Glucose 6-phosphate <=> D-Fructose 6-phosphate (R13199, EC 5.3.1.9). Catalysed by glucose-6-phosphate isomerase: A4W93_05860.
  D-Glucose 1-phosphate <=> CDP-glucose. CTP + D-Glucose 1-phosphate <=> Diphosphate + CDP-glucose (R00956, EC 2.7.7.33). Catalysed by glucose-1-phosphate cytidylyltransferase: A4W93_15755.
  D-Glucose 1-phosphate => dTDP-glucose. dTTP + D-Glucose 1-phosphate <=> Diphosphate + dTDP-glucose (R02328, EC 2.7.7.24). Catalysed by glucose-1-phosphate thymidylyltransferase: A4W93_23450.
  1,4-beta-D-Xylan => D-Xylose. D-Xylose + 1,4-beta-D-Xylan <=> 1,4-beta-D-Xylan + H2O (R01433, EC 3.2.1.37). Catalysed by xylan 1,4-beta-xylosidase: A4W93_22115.
  D-Mannose => D-Mannose 6-phosphate. Protein N(pi)-phospho-L-histidine + D-Mannose <=> Protein histidine + D-Mannose 6-phosphate (R02630, EC 2.7.1.191). Catalysed by mannose PTS system EIIA component: A4W93_26025.
  D-Fructose => D-Fructose 6-phosphate. ATP + D-Fructose <=> ADP + D-Fructose 6-phosphate (R00760, EC 2.7.1.4). Catalysed by fructokinase: A4W93_14695.

Other genes on the map:
  A4W93_24280: hypothetical protein

Modules complete in this genome:
  UDP-GlcNAc biosynthesis, prokaryotes, Fru-6P => UDP-GlcNAc (M00909)
  UDP-MurNAc biosynthesis, Fru-6P => UDP-MurNAc (M00995)
  UDP-MurNAc biosynthesis, anhMurNAc => UDP-MurNAc (M00996)
  GDP-Man biosynthesis, Fru-6P => GDP-Man (M01000)
